Organism: Mesorhizobium loti. Proteins placed by automatic annotation (unreviewed entries).

Sub-pathway: sulfite from sulfate
Step 1 of 3: sulfate adenylyltransferase (EC 2.7.7.4). Genes: cysD (AU467_24405, A0A124GG68), cysD (C8D77_12257, A0A8E2W8E5), cysD (C8D77_102529, A0A8E2WH97)
  sulfate + ATP + H(+) = adenosine 5'-phosphosulfate + diphosphate [RHEA:18133]
Step 1 of 3: sulfate adenylyltransferase (EC 2.7.7.4); adenylyl-sulfate kinase (EC 2.7.1.25). Genes: cysC (AU467_24400, A0A117N349), cysC (C8D77_12256, A0A8E2W7Z7), cysC (C8D77_102530, A0A8E2WH57)
  sulfate + ATP + H(+) = adenosine 5'-phosphosulfate + diphosphate [RHEA:18133]
  adenosine 5'-phosphosulfate + ATP = 3'-phosphoadenylyl sulfate + ADP + H(+) [RHEA:24152]

Sub-pathway: hydrogen sulfide from sulfite (NADPH route)
Step 1 of 1: assimilatory sulfite reductase (NADPH) (EC 1.8.1.2). Genes: AU467_27940 (A0A101KQF0), cysI (AU467_27935, A0A101KQN9)
  hydrogen sulfide + 3 NADP(+) + 3 H2O = sulfite + 3 NADPH + 4 H(+) [RHEA:13801]

Pathway: hydrogen sulfide biosynthesis (sulfur metabolism) in Mesorhizobium loti.
